Glycerophospholipid metabolism in Pandoraea horticolens

Class: Membrane lipid metabolism. Proteins placed by automatic annotation (unreviewed entries).

Member: glycerol-3-phosphate dehydrogenase [NAD(P)(+)] (EC 1.1.1.94); glycerol-3-phosphate dehydrogenase (NAD(+)) (EC 1.1.1.8). Genes: gpsA (PHO31112_00116, A0A5E4RGK4)
  sn-glycerol 3-phosphate + NAD(+) = dihydroxyacetone phosphate + NADH + H(+) [RHEA:11092]
  sn-glycerol 3-phosphate + NADP(+) = dihydroxyacetone phosphate + NADPH + H(+) [RHEA:11096]
